D-tagatose 6-phosphate degradation in Butyricicoccus porcorum

Class: Carbohydrate metabolism. Proteins placed by automatic annotation (unreviewed entries).

Sub-pathway: D-glyceraldehyde 3-phosphate and glycerone phosphate from D-tagatose 6-phosphate
Step 1 of 2: tagatose-6-phosphate kinase (EC 2.7.1.144). Genes: CBW42_06325 (A0A252F3R8), CBW42_07495 (A0A252F4T1), CBW42_02295 (A0A252F6P6), CBW42_02920 (A0A252F6Y6)
  D-tagatofuranose 6-phosphate + ATP = D-tagatofuranose 1,6-bisphosphate + ADP + H(+) [RHEA:12420]
